LGI-ADAM interactions

Organism: Canis familiaris
Source: Reactome R-CFA-5682910

Inferred computationally, by protein orthology, from the curated human pathway; names of forms and residue numbers follow that pathway's proteins.

Parent pathway: Developmental Biology

Evidence (PubMed): 12514095, 23713523, 14975408

Steps (the source gives no order):

(1) LGI3 binds ADAM22,23,synatxin1
Equation: ADAM22,23,syntaxin1 [plasma membrane] + LGI3 [extracellular region] -> LGI3;ADAM22,23,synatxin1 [plasma membrane]
Where:
  ADAM22,23,syntaxin1 = any of ADAM22, ADAM23, STX1
  STX1 = any of STX1A, STX1B
  LGI3;ADAM22,23,synatxin1 = complex of ADAM22,23,syntaxin1, LGI3
Evidence (PubMed): 20461023, 20162351, 18628660, 17387609

(2) LGI2 binds ADAM22,23
Equation: LGI2 [extracellular region] + ADAM22,23 [plasma membrane] -> LGI2:ADAM22,23 [plasma membrane]
Where:
  ADAM22,23 = any of ADAM22, ADAM23
  LGI2:ADAM22,23 = complex of LGI2, ADAM22,23
Evidence (PubMed): 21829378

(3) LGI1 binds ADAM22 and ADAM23
Equation: ADAM22:PSD-95:stargazin [plasma membrane] + LGI1 dimer [extracellular region] + ADAM23 [plasma membrane] -> ADAM22:LGI1 dimer:ADAM23 [plasma membrane]
Where:
  ADAM22:PSD-95:stargazin = complex of Gamma subunit of VGCC (Stargazin), DLG4, ADAM22
  Gamma subunit of VGCC (Stargazin) = any of CACNG2, CACNG3, CACNG4, CACNG8
  LGI1 dimer = complex of 2 LGI1
  ADAM22:LGI1 dimer:ADAM23 = complex of ADAM22:PSD-95:stargazin, LGI1 dimer, ADAM23
Evidence (PubMed): 20133599, 11431694, 9693107, 23713523, 25591666, 11810107, 19701204, 19796686, 11978770, 16990550

(4) LGI4 binds ADAM22,23,11
Equation: LGI4 [extracellular region] + ADAM22,11,23 [plasma membrane] -> LGI4:ADAM22,11,23 [plasma membrane]
Where:
  ADAM22,11,23 = any of ADAM22, ADAM23, ADAM11
  LGI4:ADAM22,11,23 = complex of LGI4, ADAM22,11,23
Evidence (PubMed): 20220021, 16341215, 18974846, 21068328

(5) LGI1 binds ADAM11
Equation: LGI1 dimer [extracellular region] + ADAM11 [plasma membrane] -> LGI1 dimer:ADAM11 [plasma membrane]
Where:
  LGI1 dimer:ADAM11 = complex of LGI1 dimer, ADAM11
Evidence (PubMed): 16729981, 18974846, 16504143

Participating genes (14): ADAM11, ADAM22, ADAM23, CACNG2, CACNG3, CACNG4, CACNG8, DLG4, LGI1, LGI2, LGI3, LGI4, STX1A, STX1B